Propanoyl-CoA degradation in Phocaeicola plebeius

Class: Metabolic intermediate metabolism. Proteins placed by automatic annotation (unreviewed entries).

Sub-pathway: succinyl-CoA from propanoyl-CoA
Step 3 of 3: methylmalonyl-CoA mutase (EC 5.4.99.2). Genes: mutA (DXD04_06205, A0A3E4WE95)
  (R)-methylmalonyl-CoA = succinyl-CoA [RHEA:22888]
